C5-Branched dibasic acid metabolism - Arcobacter defluvii
KEGG pathway adz00660
Organism: Arcobacter defluvii (Prokaryotes > Bacteria > Campylobacterota > Arcobacter)
Derived from the reference map by orthology, which does not show that the pathway is active here.
Class: Metabolism > Carbohydrate metabolism

## Isoleucine biosynthesis, pyruvate => 2-oxobutanoate (module M00535, partly present)
1. Pyruvate => (R)-2-Methylmalate. Reaction R07399. No gene is listed for this step.
2. (R)-2-Methylmalate <=> 2-Methylmaleate. (R)-2-Methylmalate <=> 2-Methylmaleate + H2O (R03896, EC 4.2.1.35). Catalysed by 3-isopropylmalate/(R)-2-methylmalate dehydratase large subunit: leuC (ADFLV_0259); 3-isopropylmalate/(R)-2-methylmalate dehydratase small subunit: leuD (ADFLV_1871).
3. 2-Methylmaleate <=> D-erythro-3-Methylmalate. 2-Methylmaleate + H2O <=> D-erythro-3-Methylmalate (R03898, EC 4.2.1.35). Catalysed by 3-isopropylmalate/(R)-2-methylmalate dehydratase large subunit: leuC; 3-isopropylmalate/(R)-2-methylmalate dehydratase small subunit: leuD.
4. D-erythro-3-Methylmalate <=> 2-Oxobutanoate. 2-Oxobutanoate + CO2 + NADH + H+ <=> D-erythro-3-Methylmalate + NAD+ (R00994, EC 1.1.1.85). Catalysed by 3-isopropylmalate dehydrogenase: leuB1 (ADFLV_1827), leuB2 (ADFLV_2574).

## Further reactions
* Pyruvate => Parapyruvate. Parapyruvate <=> 2 Pyruvate (R00008, EC 4.1.3.17). Catalysed by 4-hydroxy-4-methyl-2-oxoglutarate aldolase: ADFLV_1500.
* Pyruvate => (S)-2-Acetolactate. (S)-2-Acetolactate + CO2 <=> 2 Pyruvate (R00226, EC 2.2.1.6). Catalysed by acetolactate synthase I/II/III large subunit: ilvI (ADFLV_1540), als (ADFLV_2925); acetolactate synthase I/III small subunit: ilvH (ADFLV_1541).
* L-threo-3-Methylaspartate <=> L-Glutamate (R00262, EC 5.4.99.1). Catalysed by methylaspartate mutase sigma subunit: gmuS (ADFLV_1386); methylaspartate mutase epsilon subunit: gmuE (ADFLV_1385).
* L-erythro-3-Methylmalyl-CoA <=> 2-Methylfumaryl-CoA. L-erythro-3-Methylmalyl-CoA <=> 2-Methylfumaryl-CoA + H2O (R05076, EC 4.2.1.148). Catalysed by 2-methylfumaryl-CoA hydratase: ADFLV_2468.
